# Polyamine metabolism > putrescine biosynthesis > plastidial/nuclear pathway > arginine decarboxylase

Organism: Panicum hallii
Source: MapMan bin assignment (PLAZA 5.0)

Genes assigned to this bin (1):
- Pahal.4G340100

Identifier: 8.1.1.1
Parent bin: Polyamine metabolism > putrescine biosynthesis > plastidial/nuclear pathway
